Urea degradation in Adineta ricciae

Class: Nitrogen metabolism. Proteins placed by automatic annotation (unreviewed entries).

Sub-pathway: CO(2) and NH(3) from urea (urease route)
Step 1 of 1: urease (EC 3.5.1.5). Genes: XAT740_LOCUS34677 (A0A814BWJ3), XAT740_LOCUS17372 (A0A814MW02)
  urea + 2 H2O + H(+) = hydrogencarbonate + 2 NH4(+) [RHEA:20557]
